Folate polyglutamylation II

Organism: Olea europaea var. sylvestris
Source: Plant Reactome R-OES-1119484; GO: tetrahydrofolylpolyglutamate biosynthetic process (GO:0046901)

Inferred computationally, by protein orthology, from the curated rice pathway; names of forms and residue numbers follow that pathway's proteins.

Part of: Cofactor biosyntheses

Steps in order:

Step 1. Folatepolyglutamate(n)
Reaction: a folylpolyglutamate(n+1) → L-Glu + a folylpolyglutamate(n)
Location: cytosol
Catalyst: OE9A061251, gamma-glutamyl-peptidase activity (EC 3.4.19.9)
Where:
  L-Glu = L-glutamate(1-)
Next: step 2

Step 2. a folylpolyglutamate(n)+L-glutamate+ATP->a folylpolyglutamate(n+1)+phosphate+ADP
Reaction: a folylpolyglutamate(n) + L-Glu + ATP → a folylpolyglutamate(n+1) + Pi + ADP
Location: cytosol
Catalyst: OE9A093263, tetrahydrofolylpolyglutamate synthase activity (EC 6.3.2.17)
Next: step 1

Members (2): OE9A061251, OE9A093263